# Arginine and proline metabolism - Beijerinckia indica
KEGG pathway bid00330
Organism: Beijerinckia indica (Prokaryotes > Bacteria > Alphaproteobacteria > Beijerinckia)
Projected from a reference pathway through KEGG orthologs, so not all of it need apply to this organism.
Class: Metabolism > Amino acid metabolism

Proline biosynthesis, glutamate => proline (module M00015, complete in this genome)
(1) L-Glutamate => L-Glutamyl 5-phosphate. ATP + L-Glutamate <=> ADP + L-Glutamyl 5-phosphate (R00239, EC 2.7.2.11). Catalysed by glutamate 5-kinase: Bind_0414.
(2) L-Glutamyl 5-phosphate => L-Glutamate 5-semialdehyde. L-Glutamate 5-semialdehyde + Orthophosphate + NADP+ <=> L-Glutamyl 5-phosphate + NADPH + H+ (R03313, EC 1.2.1.41). Catalysed by glutamate-5-semialdehyde dehydrogenase: Bind_0413.
(3) L-Glutamate 5-semialdehyde <=> (S)-1-Pyrroline-5-carboxylate. L-Glutamate 5-semialdehyde <=> (S)-1-Pyrroline-5-carboxylate + H2O (R03314). Non-enzymatic.
(4) (S)-1-Pyrroline-5-carboxylate <=> L-Proline. L-Proline + NADP+ <=> (S)-1-Pyrroline-5-carboxylate + NADPH + H+ (R01251, EC 1.5.1.2). Catalysed by pyrroline-5-carboxylate reductase: Bind_1258.

Polyamine biosynthesis, arginine => ornithine => putrescine (module M00134, complete in this genome)
(1) L-Arginine => L-Ornithine. L-Arginine + H2O <=> L-Ornithine + Urea (R00551, EC 3.5.3.1). Catalysed by arginase: Bind_2813.
(2) L-Ornithine => Putrescine. L-Ornithine <=> Putrescine + CO2 (R00670, EC 4.1.1.17). Catalysed by ornithine decarboxylase: Bind_0928, Bind_1080.

Proline degradation, proline => glutamate (module M00970, complete in this genome)
(1) L-Proline => (S)-1-Pyrroline-5-carboxylate. L-Proline + Quinone <=> (S)-1-Pyrroline-5-carboxylate + Hydroquinone (R01253, EC 1.5.5.2). Catalysed by RHH-type transcriptional regulator, proline utilization regulon repressor / proline dehydrogenase / delta 1-pyrroline-5-carboxylate dehydrogenase: Bind_2812.
(2) (S)-1-Pyrroline-5-carboxylate <=> L-Glutamate 5-semialdehyde. L-Glutamate 5-semialdehyde <=> (S)-1-Pyrroline-5-carboxylate + H2O (R03314). Non-enzymatic.
(3) L-Glutamate 5-semialdehyde => L-Glutamate. L-Glutamate 5-semialdehyde + NADP+ + H2O <=> L-Glutamate + NADPH + H+ (R13148, EC 1.2.1.88). Catalysed by RHH-type transcriptional regulator, proline utilization regulon repressor / proline dehydrogenase / delta 1-pyrroline-5-carboxylate dehydrogenase: Bind_2812.

Proline metabolism (module M00972, partly present)
(1) L-Ornithine <=> L-Glutamate 5-semialdehyde. L-Ornithine + 2-Oxoglutarate <=> L-Glutamate 5-semialdehyde + L-Glutamate (R00667, EC 2.6.1.13). Catalysed by ornithine--oxo-acid transaminase: Bind_2601, Bind_2814, Bind_3215.
(2) L-Glutamate 5-semialdehyde <=> (S)-1-Pyrroline-5-carboxylate. L-Glutamate 5-semialdehyde <=> (S)-1-Pyrroline-5-carboxylate + H2O (R03314). Non-enzymatic.
(3) (S)-1-Pyrroline-5-carboxylate <=> L-Proline. L-Proline + NAD+ <=> (S)-1-Pyrroline-5-carboxylate + NADH + H+ (R01248, EC 1.5.1.2). Catalysed by pyrroline-5-carboxylate reductase: Bind_1258. Alternatively: Reaction R01251 (Bind_1258), as in step 4 of module M00015.
(4) L-Proline => (S)-1-Pyrroline-5-carboxylate. Reaction R01253 (Bind_2812), as in step 1 of module M00970.

GABA biosynthesis, eukaryotes, putrescine => GABA (module M00135, partly present)
(1) Putrescine => N-Acetylputrescine. Reaction R01156. No gene is listed for this step.
(2) N-Acetylputrescine => N4-Acetylaminobutanal. N-Acetylputrescine + H2O + Oxygen <=> N4-Acetylaminobutanal + Ammonia + Hydrogen peroxide (R04025, EC 1.4.3.4). Catalysed by monoamine oxidase: Bind_1664, Bind_1769, Bind_3575.
(3) N4-Acetylaminobutanal => 4-Acetamidobutanoate. N4-Acetylaminobutanal + NAD+ + H2O <=> 4-Acetamidobutanoate + NADH + H+ (R05050, EC 1.2.1.3). Catalysed by aldehyde dehydrogenase (NAD+): Bind_0041.
(4) 4-Acetamidobutanoate => 4-Aminobutanoate. Reaction R01987. No gene is listed for this step.

Further reactions
  L-Arginine <=> Guanidinoacetate. L-Arginine + Glycine <=> L-Ornithine + Guanidinoacetate (R00565, EC 2.1.4.1). Catalysed by glycine amidinotransferase: Bind_1964.
  4-Guanidinobutanamide => 4-Guanidinobutanoate. 4-Guanidinobutanamide + H2O <=> 4-Guanidinobutanoate + Ammonia (R03180, EC 3.5.1.4). Catalysed by amidase: Bind_1302.
  4-Aminobutanoate => 4-Guanidinobutanoate. L-Arginine + 4-Aminobutanoate <=> L-Ornithine + 4-Guanidinobutanoate (R01989, EC 2.1.4.1). Catalysed by glycine amidinotransferase: Bind_1964.
  4-Aminobutyraldehyde => 4-Aminobutanoate. 4-Aminobutyraldehyde + NADP+ + H2O <=> 4-Aminobutanoate + NADPH + H+ (R01986, EC 1.2.1.3). Catalysed by aldehyde dehydrogenase (NAD+): Bind_0041.
  4-Aminobutyraldehyde => 4-Aminobutanoate. 4-Aminobutyraldehyde + NAD+ + H2O <=> 4-Aminobutanoate + NADH + H+ (R02549, EC 1.2.1.3). Catalysed by aldehyde dehydrogenase (NAD+): Bind_0041.
  Creatinine <=> Creatine. Creatinine + H2O <=> Creatine (R01884, EC 3.5.2.10). Catalysed by creatinine amidohydrolase: Bind_1083, Bind_2770.
  L-Glutamate 5-semialdehyde => L-Glutamate. L-Glutamate 5-semialdehyde + NAD+ + H2O <=> L-Glutamate + NADH + H+ (R00245, EC 1.2.1.88). Catalysed by RHH-type transcriptional regulator, proline utilization regulon repressor / proline dehydrogenase / delta 1-pyrroline-5-carboxylate dehydrogenase: Bind_2812.
  (S)-1-Pyrroline-5-carboxylate => L-Glutamate. (S)-1-Pyrroline-5-carboxylate + NAD+ + 2 H2O <=> L-Glutamate + NADH + H+ (R00707, EC 1.2.1.88). Catalysed by RHH-type transcriptional regulator, proline utilization regulon repressor / proline dehydrogenase / delta 1-pyrroline-5-carboxylate dehydrogenase: Bind_2812.
  L-1-Pyrroline-3-hydroxy-5-carboxylate => Hydroxyproline. Hydroxyproline + NAD+ <=> L-1-Pyrroline-3-hydroxy-5-carboxylate + NADH + H+ (R03291, EC 1.5.1.2). Catalysed by pyrroline-5-carboxylate reductase: Bind_1258.
  L-1-Pyrroline-3-hydroxy-5-carboxylate => Hydroxyproline. Hydroxyproline + NADP+ <=> L-1-Pyrroline-3-hydroxy-5-carboxylate + NADPH + H+ (R03293, EC 1.5.1.2). Catalysed by pyrroline-5-carboxylate reductase: Bind_1258.
  L-4-Hydroxyglutamate semialdehyde => L-erythro-4-Hydroxyglutamate. L-erythro-4-Hydroxyglutamate + NADH + H+ <=> L-4-Hydroxyglutamate semialdehyde + NAD+ + H2O (R05051, EC 1.2.1.88). Catalysed by RHH-type transcriptional regulator, proline utilization regulon repressor / proline dehydrogenase / delta 1-pyrroline-5-carboxylate dehydrogenase: Bind_2812.
  L-erythro-4-Hydroxyglutamate => (4R)-4-Hydroxy-2-oxoglutarate. L-erythro-4-Hydroxyglutamate + 2-Oxoglutarate <=> (4R)-4-Hydroxy-2-oxoglutarate + L-Glutamate (R05052, EC 2.6.1.1). Catalysed by aspartate aminotransferase: Bind_0079.
  L-erythro-4-Hydroxyglutamate => (4R)-4-Hydroxy-2-oxoglutarate. D-Aspartate + (4R)-4-Hydroxy-2-oxoglutarate <=> Oxaloacetate + L-erythro-4-Hydroxyglutamate (R05053, EC 2.6.1.21). Catalysed by D-alanine transaminase: Bind_1524.
  L-1-Pyrroline-3-hydroxy-5-carboxylate => L-erythro-4-Hydroxyglutamate. L-1-Pyrroline-3-hydroxy-5-carboxylate + NAD+ + 2 H2O <=> L-erythro-4-Hydroxyglutamate + NADH + H+ (R04444, EC 1.2.1.88). Catalysed by RHH-type transcriptional regulator, proline utilization regulon repressor / proline dehydrogenase / delta 1-pyrroline-5-carboxylate dehydrogenase: Bind_2812.
  L-1-Pyrroline-3-hydroxy-5-carboxylate => L-erythro-4-Hydroxyglutamate. L-1-Pyrroline-3-hydroxy-5-carboxylate + NADP+ + 2 H2O <=> L-erythro-4-Hydroxyglutamate + NADPH + H+ (R04445, EC 1.2.1.88). Catalysed by RHH-type transcriptional regulator, proline utilization regulon repressor / proline dehydrogenase / delta 1-pyrroline-5-carboxylate dehydrogenase: Bind_2812.

Modules complete in this genome
  Polyamine biosynthesis, arginine => ornithine => putrescine (M00134)
  Proline biosynthesis, glutamate => proline (M00015)
  Proline degradation, proline => glutamate (M00970)
